Pyridoxal 5'-phosphate salvage in Thalassotalea agarivorans

Class: Cofactor metabolism. Proteins placed by automatic annotation (unreviewed entries).

Sub-pathway: pyridoxal 5'-phosphate from pyridoxine 5'-phosphate
Step 1 of 1: pyridoxal 5'-phosphate synthase (EC 1.4.3.5). Genes: pdxH (SAMN05660429_00393, A0A1H9ZCL9)
  pyridoxine 5'-phosphate + O2 = pyridoxal 5'-phosphate + H2O2 [RHEA:15149]
  pyridoxamine 5'-phosphate + O2 + H2O = pyridoxal 5'-phosphate + H2O2 + NH4(+) [RHEA:15817]
